Organism: Natronoarchaeum philippinense. Proteins placed by automatic annotation (unreviewed entries).

Sub-pathway: 1,4-dihydroxy-2-naphthoate from chorismate
Step 2 of 7: 2-succinyl-5-enolpyruvyl-6-hydroxy-3-cyclohexene-1-carboxylic-acid synthase (EC 2.2.1.9). Genes: menD (SAMN06269185_0738, A0A285N7W4)
  isochorismate + 2-oxoglutarate + H(+) = 5-enolpyruvoyl-6-hydroxy-2-succinyl-cyclohex-3-ene-1-carboxylate + CO2 [RHEA:25593]
Step 4 of 7: o-succinylbenzoate synthase (EC 4.2.1.113). Genes: menC (SAMN06269185_0731, A0A285NAG0)
  (1R,6R)-6-hydroxy-2-succinyl-cyclohexa-2,4-diene-1-carboxylate = 2-succinylbenzoate + H2O [RHEA:10196]
Step 6 of 7: 1,4-dihydroxy-2-naphthoyl-CoA synthase (EC 4.1.3.36). Genes: menB (SAMN06269185_0733, A0A285N674)
  2-succinylbenzoyl-CoA + H(+) = 1,4-dihydroxy-2-naphthoyl-CoA + H2O [RHEA:26562]

Pathway: 1,4-dihydroxy-2-naphthoate biosynthesis (quinol/quinone metabolism) in Natronoarchaeum philippinense.
